Organism: Physcomitrium patens
Source: MapMan bin assignment (PLAZA 5.0)

Genes assigned to this bin (1):
- LOC112273252 (T-complex protein 1 subunit epsilon)

MapMan bin: Cytoskeleton organisation > actin and tubulin folding > CCT chaperonin folding complex > subunit epsilon (CCT5)
Identifier: 20.3.1.5
Parent bin: Cytoskeleton organisation > actin and tubulin folding > CCT chaperonin folding complex
